Organism: Agrilutibacter terrestris. Proteins placed by automatic annotation (unreviewed entries).

Sub-pathway: UDP-alpha-D-glucuronate from UDP-alpha-D-glucose
Step 1 of 1: UDP-glucose 6-dehydrogenase (EC 1.1.1.22). Genes: H8B22_00770 (A0A7H0FXR9)
  UDP-alpha-D-glucose + 2 NAD(+) + H2O = UDP-alpha-D-glucuronate + 2 NADH + 3 H(+) [RHEA:23596]

Pathway: UDP-alpha-D-glucuronate biosynthesis (nucleotide-sugar biosynthesis) in Agrilutibacter terrestris.
